Organism: Jimgerdemannia flammicorona. Proteins placed by automatic annotation (unreviewed entries).

Sub-pathway: protein N(6)-(lipoyl)lysine from octanoyl-[acyl-carrier-protein]
Step 2 of 2: lipoyl synthase (EC 2.8.1.8). Genes: BC936DRAFT_145611 (A0A433DNA5), BC938DRAFT_474066 (A0A433QZP9)
  [[Fe-S] cluster scaffold protein carrying a second [4Fe-4S](2+) cluster] + N(6)-octanoyl-L-lysyl-[protein] + 2 oxidized [2Fe-2S]-[ferredoxin] + 2 S-adenosyl-L-methionine + 4 H(+) = [[Fe-S] cluster scaffold protein] + N(6)-[(R)-dihydrolipoyl]-L-lysyl-[protein] + 4 Fe(3+) + 2 hydrogen sulfide + 2 5'-deoxyadenosine + 2 L-methionine + 2 reduced [2Fe-2S]-[ferredoxin] [RHEA:16585]

Not placed at a step:
Other members. Genes: BC936DRAFT_149691 (A0A433D0C0), BC938DRAFT_481550 (A0A433QGJ4)

Pathway: protein lipoylation via endogenous pathway (protein modification) in Jimgerdemannia flammicorona.
